EMBL GEMs Streptomyces monomycini NRRL B 24309: Transport, Outer Membrane Porin
Organism: Streptomyces monomycini NRRL B 24309
102 reactions and 3 genes.
The model file names no subsystems; reactions are grouped by the subsystem or pathway that their identifiers have in BiGG, VMH, KEGG or MetaCyc, so a group may be only a fragment of its pathway.

1. 23cAMP transport via diffusion (extracellular to periplasm)
   2',3'-Cyclic AMP [extracellular space] ⇌ 2',3'-Cyclic AMP [periplasm]

2. 23cCMP transport via diffusion (extracellular to periplasm)
   2',3'-Cyclic CMP [extracellular space] ⇌ 2',3'-Cyclic CMP [periplasm]

3. 23cGMP transport via diffusion (extracellular to periplasm)
   2',3'-Cyclic GMP [extracellular space] ⇌ 2',3'-Cyclic GMP [periplasm]

4. 23cUMP transport via diffusion (extracellular to periplasm)
   2',3'-Cyclic UMP [extracellular space] ⇌ 2',3'-Cyclic UMP [periplasm]

5. 3 hydroxyphenylacetic acid transport via diffusion extracellular to periplasm
   3 Hydroxyphenylacetic acid [extracellular space] ⇌ 3 Hydroxyphenylacetic acid [periplasm]
   Genes: WP_030021530.1

6. LalaDgluMdap (tripeptide) transport via diffusion (extracellular to periplasm)
   L-alanine-D-glutamate-meso-2,6-diaminoheptanedioate [extracellular space] ⇌ L-alanine-D-glutamate-meso-2,6-diaminoheptanedioate [periplasm]

7. 4-aminobutyrate transport via diffusion (extracellular to periplasm)
   4-Aminobutanoate [extracellular space] ⇌ 4-Aminobutanoate [periplasm]

8. Acetate transport via diffusion (extracellular to periplasm)
   Acetate [extracellular space] ⇌ Acetate [periplasm]
   Genes: WP_030020677.1

9. Adenine transport via diffusion (extracellular to periplasm)
   Adenine [extracellular space] ⇌ Adenine [periplasm]

10. Alpha-ketoglutarate transport via diffusion (extracellular to periplasm)
   2-Oxoglutarate [extracellular space] ⇌ 2-Oxoglutarate [periplasm]

11. L-alanine transport via diffusion (extracellular to periplasm)
   L-Alanine [extracellular space] ⇌ L-Alanine [periplasm]

12. AMP transport via diffusion (extracellular to periplasm)
   AMP [extracellular space] ⇌ AMP [periplasm]

13. L-arabinose transport via diffusion (extracellular to periplasm)
   L-Arabinose [extracellular space] ⇌ L-Arabinose [periplasm]

14. L-arginine transport via diffusion (extracellular to periplasm)
   L-Arginine [extracellular space] ⇌ L-Arginine [periplasm]

15. Arsenite transport via diffusion (extracellular to periplasm)
   Arsenite [extracellular space] ⇌ Arsenite [periplasm]

16. Beta-alanine transport via diffusion (extracellular to periplasm)
   Beta-Alanine [extracellular space] ⇌ Beta-Alanine [periplasm]

17. Butanesulfonate transport via diffusion (extracellular to periplasm)
   Butanesulfonate [extracellular space] ⇌ Butanesulfonate [periplasm]
   Genes: WP_030020677.1

18. Butyrate transport via diffusion (extracellular to periplasm)
   Butyrate (n-C4:0) [extracellular space] ⇌ Butyrate (n-C4:0) [periplasm]
   Genes: WP_030020677.1

19. Calcium (Ca+2) transport via diffusion (extracellular to periplasm), EC 3.6.3.8
   Calcium [extracellular space] ⇌ Calcium [periplasm]
   Genes: WP_030020677.1

20. Cadmium (Cd+2) transport via diffusion (extracellular to periplasm)
   Cadmium [extracellular space] ⇌ Cadmium [periplasm]
   Genes: WP_030020677.1

21. L-Cysteinylglycine transport via diffusion (extracellular to periplasm)
   Cys-Gly [extracellular space] ⇌ Cys-Gly [periplasm]

22. Choline transport via diffusion (extracellular to periplasm)
   Choline [extracellular space] ⇌ Choline [periplasm]

23. Citrate transport via diffusion (extracellular to periplasm)
   Citrate [extracellular space] ⇌ Citrate [periplasm]

24. Cellobiose transport transport via diffusion extracellular to periplasm
   Cellobiose [extracellular space] ⇌ Cellobiose [periplasm]
   Genes: WP_030021530.1

25. Cellobiose transport via permease
   Cellobiose [periplasm] → Cellobiose [cytosol]

26. Chloride (Cl-1) transport via diffusion (extracellular to periplasm)
   Chloride [extracellular space] ⇌ Chloride [periplasm]
   Genes: WP_030020677.1

27. CMP transport via diffusion (extracellular to periplasm)
   CMP [extracellular space] ⇌ CMP [periplasm]

28. CO2 transport via diffusion (extracellular to periplasm)
   CO2 [extracellular space] ⇌ CO2 [periplasm]
   Genes: WP_030020677.1

29. Cobalt (Co+2) transport via diffusion (extracellular to periplasm)
   Co2+ [extracellular space] ⇌ Co2+ [periplasm]
   Genes: WP_030020677.1

30. Copper (Cu+2) transport via diffusion (extracellular to periplasm)
   Cu2+ [extracellular space] ⇌ Cu2+ [periplasm]
   Genes: WP_030020677.1

31. Copper (Cu+1) transport via diffusion (extracellular to periplasm)
   Cu+ [extracellular space] ⇌ Cu+ [periplasm]
   Genes: WP_030020677.1

32. L-cysteine transport via diffusion (extracellular to periplasm)
   L-Cysteine [extracellular space] ⇌ L-Cysteine [periplasm]

33. DAMP transport via diffusion (extracellular to periplasm)
   DAMP [extracellular space] ⇌ DAMP [periplasm]

34. D-arabinose transport via diffusion (extracellular to periplasm)
   D Arabinose [extracellular space] ⇌ D Arabinose [periplasm]
   Genes: WP_030021530.1

35. Decanoate transport via diffusion (extracellular to periplasm)
   Decanoate (n-C10:0) [extracellular space] ⇌ Decanoate (n-C10:0) [periplasm]

36. DCMP transport via diffusion (extracellular to periplasm)
   DCMP [extracellular space] ⇌ DCMP [periplasm]

37. DGMP transport via diffusion (extracellular to periplasm)
   DGMP [extracellular space] ⇌ DGMP [periplasm]

38. Deoxyguanosine transport via diffusion (extracellular to periplasm)
   Deoxyguanosine [extracellular space] ⇌ Deoxyguanosine [periplasm]

39. D-lactate transport via diffusion (extracellular to periplasm)
   D-Lactate [extracellular space] ⇌ D-Lactate [periplasm]

40. D-serine transport via diffusion (extracellular to periplasm)
   D-Serine [extracellular space] ⇌ D-Serine [periplasm]

41. DTMP transport via diffusion (extracellular to periplasm)
   DTMP [extracellular space] ⇌ DTMP [periplasm]

42. Ethanesulfonate transport via diffusion (extracellular to periplasm)
   Ethanesulfonate [extracellular space] ⇌ Ethanesulfonate [periplasm]
   Genes: WP_030020677.1

43. Ethanol transport via diffusion (extracellular to periplasm)
   Ethanol [extracellular space] ⇌ Ethanol [periplasm]
   Genes: WP_030020677.1

44. Iron (II) transport via diffusion (extracellular to periplasm)
   Fe2+ [extracellular space] ⇌ Fe2+ [periplasm]
   Genes: WP_030020677.1

45. Iron (III) transport via diffusion (extracellular to periplasm)
   Fe3+ [extracellular space] ⇌ Fe3+ [periplasm]
   Genes: WP_030020677.1

46. Formate transport via diffusion (extracellular to periplasm)
   Formate [extracellular space] ⇌ Formate [periplasm]
   Genes: WP_030020677.1

47. Fructoselysine transporter via diffusion (extracellular)
   Fructoselysine [extracellular space] ⇌ Fructoselysine [periplasm]

48. Glucose transport via diffusion (extracellular to periplasm)
   D-Glucose [extracellular space] ⇌ D-Glucose [periplasm]

49. D-glucuronat transport via diffusion (extracellular to periplasm)
   D-Glucuronate [extracellular space] ⇌ D-Glucuronate [periplasm]
   Genes: WP_030020677.1

50. Glycine betaine transport via diffusion (extracellular to periplasm)
   Glycine betaine [extracellular space] ⇌ Glycine betaine [periplasm]

51. Glycerol transport via diffusion (extracellular to periplasm)
   Glycerol [extracellular space] ⇌ Glycerol [periplasm]
   Genes: WP_030020677.1

52. Glycine transport via diffusion (extracellular to periplasm)
   Glycine [extracellular space] ⇌ Glycine [periplasm]

53. GMP transport via diffusion (extracellular to periplasm)
   GMP [extracellular space] ⇌ GMP [periplasm]

54. Guanosine transport via diffusion (extracellular to periplasm)
   Guanosine [extracellular space] ⇌ Guanosine [periplasm]

55. H2O transport via diffusion (extracellular to periplasm)
   H2O [extracellular space] ⇌ H2O [periplasm]
   Genes: WP_030020677.1 (can also be spontaneous)

56. Hydrogen transport via diffusion (extracellular to periplasm)
   H2 [extracellular space] ⇌ H2 [periplasm]
   Genes: WP_030020677.1

57. Proton transport via diffusion (extracellular to periplasm)
   H+ [extracellular space] ⇌ H+ [periplasm]
   Genes: WP_030020677.1

58. Hypoxanthine transport via diffusion (extracellular to periplasm)
   Hypoxanthine [extracellular space] ⇌ Hypoxanthine [periplasm]
   Genes: WP_030020677.1

59. Citrate transport via diffusion extracellular to periplasm
   Isocitrate [extracellular space] ⇌ Isocitrate [periplasm]

60. L-isoleucine transport via diffusion (extracellular to periplasm)
   L-Isoleucine [extracellular space] ⇌ L-Isoleucine [periplasm]
   Genes: WP_030020677.1

61. IMP transport via diffusion (extracellular to periplasm)
   IMP [extracellular space] ⇌ IMP [periplasm]

62. Inositol transport via diffusion (extracellular to periplasm)
   Myo-Inositol [extracellular space] ⇌ Myo-Inositol [periplasm]

63. Isethionate transport via diffusion (extracellular to periplasm)
   Isethionic acid [extracellular space] ⇌ Isethionic acid [periplasm]
   Genes: WP_030020677.1

64. Potassium transport via diffusion (extracellular to periplasm)
   Potassium [extracellular space] ⇌ Potassium [periplasm]
   Genes: WP_030020677.1

65. L-leucine transport via diffusion (extracellular to periplasm)
   L-Leucine [extracellular space] ⇌ L-Leucine [periplasm]
   Genes: WP_030020677.1

66. L-lactate transport via diffusion (extracellular to periplasm)
   L-Lactate [extracellular space] ⇌ L-Lactate [periplasm]

67. L-lysine transport via diffusion (extracellular to periplasm)
   L-Lysine [extracellular space] ⇌ L-Lysine [periplasm]
   Genes: WP_030020677.1

68. Methanol transport via diffusion (extracellular to periplasm)
   Methanol [extracellular space] ⇌ Methanol [periplasm]
   Genes: WP_030020677.1

69. Magnesium (Mg+2) transport via diffusion (extracellular to periplasm)
   Magnesium [extracellular space] ⇌ Magnesium [periplasm]
   Genes: WP_030020677.1

70. Manganese (Mn+2) transport via diffusion (extracellular to periplasm)
   Mn2+ [extracellular space] ⇌ Mn2+ [periplasm]
   Genes: WP_030020677.1

71. Molybdate transport via diffusion (extracellular to periplasm)
   Molybdate [extracellular space] ⇌ Molybdate [periplasm]
   Genes: WP_030020677.1

72. Methanesulfonate transport via diffusion (extracellular to periplasm)
   Methanesulfonate [extracellular space] ⇌ Methanesulfonate [periplasm]
   Genes: WP_030020677.1

73. Sodium transport via diffusion (extracellular to periplasm)
   Sodium [extracellular space] ⇌ Sodium [periplasm]
   Genes: WP_030020677.1

74. Ammonia transport via diffusion (extracellular to periplasm)
   Ammonium [extracellular space] ⇌ Ammonium [periplasm]
   Genes: WP_030020677.1 (can also be spontaneous)

75. Nickel transport via diffusion (extracellular to periplasm)
   Nickel [extracellular space] ⇌ Nickel [periplasm]
   Genes: WP_030020677.1

76. Nitrite transport via diffusion (extracellular to periplasm)
   Nitrite [extracellular space] ⇌ Nitrite [periplasm]
   Genes: WP_030020677.1

77. Nitrate transport via diffusion (extracellular to periplasm)
   Nitrate [extracellular space] ⇌ Nitrate [periplasm]
   Genes: WP_030020677.1

78. Octanoate transport via diffusion (extracellular to periplasm)
   Octanoate (n-C8:0) [extracellular space] ⇌ Octanoate (n-C8:0) [periplasm]

79. Phosphate transport via diffusion (extracellular to periplasm)
   Phosphate [extracellular space] ⇌ Phosphate [periplasm]
   Genes: WP_030020677.1

80. Propionate transport via diffusion
   Propionate (n-C3:0) [extracellular space] ⇌ Propionate (n-C3:0) [periplasm]
   Genes: WP_030020677.1

81. Phosphonate transport via diffusion (extracellular to periplasm)
   Phosphonate [extracellular space] ⇌ Phosphonate [periplasm]

82. L-Prolinylglycine transport via diffusion (extracellular to periplasm)
   L-Prolinylglycine [extracellular space] ⇌ L-Prolinylglycine [periplasm]

83. Putrescine transport via diffusion (extracellular to periplasm)
   Putrescine [extracellular space] ⇌ Putrescine [periplasm]

84. Pyruvate transport via diffusion (extracellular to periplasm)
   Pyruvate [extracellular space] ⇌ Pyruvate [periplasm]
   Genes: WP_030020677.1

85. Raffinose transport transport via diffusion extracellular to periplasm
   Raffinose [extracellular space] ⇌ Raffinose [periplasm]
   Genes: WP_030021530.1

86. Ribose transport via diffusion (extracellular to periplasm)
   D-Ribose [extracellular space] ⇌ D-Ribose [periplasm]

87. Salicin transport transport via diffusion extracellular to periplasm
   Salicin [extracellular space] ⇌ Salicin [periplasm]
   Genes: WP_030021530.1

88. Shikimate transport via diffusion (extracellular to periplasm)
   Shikimate [extracellular space] ⇌ Shikimate [periplasm]

89. Sulfate transport via diffusion (extracellular to periplasm)
   Sulfate [extracellular space] ⇌ Sulfate [periplasm]
   Genes: WP_030020677.1

90. Spermidine transport via diffusion (extracellular to periplasm)
   Spermidine [extracellular space] ⇌ Spermidine [periplasm]

91. Sulfoaceate transport via diffusion (extracellular to periplasm)
   Sulfoacetate [extracellular space] ⇌ Sulfoacetate [periplasm]
   Genes: WP_030020677.1

92. D-tartrate transport via diffusion (extracellular to periplasm)
   D-tartrate [extracellular space] ⇌ D-tartrate [periplasm]

93. Taurine transport via diffusion (extracellular to periplasm)
   Taurine [extracellular space] ⇌ Taurine [periplasm]
   Genes: WP_030020677.1

94. L-threonine transport via diffusion (extracellular to periplasm)
   L-Threonine [extracellular space] ⇌ L-Threonine [periplasm]

95. Thiosulfate transport via diffusion (extracellular to periplasm)
   Thiosulfate [extracellular space] ⇌ Thiosulfate [periplasm]
   Genes: WP_030020677.1

96. UMP transport via diffusion (extracellular to periplasm)
   UMP [extracellular space] ⇌ UMP [periplasm]

97. Uracil transport via diffusion (extracellular to periplasm)
   Uracil [extracellular space] ⇌ Uracil [periplasm]

98. Urea transport via diffusion (extracellular to periplasm)
   Urea [extracellular space] ⇌ Urea [periplasm]
   Genes: WP_078624601.1

99. L-valine transport via diffusion (extracellular to periplasm)
   L-Valine [extracellular space] ⇌ L-Valine [periplasm]
   Genes: WP_030020677.1

100. XMP transport via diffusion (extracellular to periplasm)
   Xanthosine 5'-phosphate [extracellular space] ⇌ Xanthosine 5'-phosphate [periplasm]

101. L-xylulose transport via diffusion (extracellular to periplasm)
   L-Xylulose [extracellular space] ⇌ L-Xylulose [periplasm]

102. Zinc (Zn+2) transport via diffusion (extracellular to periplasm)
   Zinc [extracellular space] ⇌ Zinc [periplasm]
   Genes: WP_030020677.1

Genes: WP_030021530.1, WP_030020677.1, WP_078624601.1